CTP biosynthesis via de novo pathway in Liquorilactobacillus capillatus DSM 19910

Class: Pyrimidine metabolism. Proteins placed by automatic annotation (unreviewed entries).

Sub-pathway: UDP from UMP (UMPK route)
Step 1 of 1: UMP kinase (EC 2.7.4.22). Genes: pyrH (FC81_GL001445, A0A0R1M056)
  UMP + ATP = UDP + ADP [RHEA:24400]

Sub-pathway: CTP from UDP
Step 2 of 2: CTP synthase (glutamine hydrolyzing) (EC 6.3.4.2). Genes: pyrG (FC81_GL001049, A0A0R1M1P0)
  UTP + L-glutamine + ATP + H2O = CTP + L-glutamate + ADP + phosphate + 2 H(+) [RHEA:26426]
  L-glutamine + H2O = L-glutamate + NH4(+) [RHEA:15889]
  UTP + NH4(+) + ATP = CTP + ADP + phosphate + 2 H(+) [RHEA:16597]
